Polyisoprenoid biosynthesis

Organism: Oryza longistaminata
Source: Plant Reactome R-OLO-1119367; GO: isoprenoid biosynthetic process (GO:0008299)

Inferred computationally, by protein orthology, from the curated rice pathway; names of forms and residue numbers follow that pathway's proteins.

Part of: Secondary metabolism

Steps (the source gives no order):

Reaction 1: isopentenyl-diphosphate delta-isomerase
Equation: IPPP → DMAPP
Compartment: plastid stroma
Enzyme or catalyst: KN542044.1_FG003, isopentenyl-diphosphate delta-isomerase activity (EC 5.3.3.2)
Where:
  IPPP = isopentenyl diphosphate(3-)
  DMAPP = prenyl diphosphate
Follows, from another pathway: 1-hydroxy-2-methyl-2-(E)-butenyl 4-diphosphate+NAD(P)H+H+->delta3-isopentenyl-PP+NAD(P)++H2O (in Methylerythritol phosphate pathway)

Reaction 2: a trans-polyisoprenyln-PP+delta3-isopentenyl-PP->a trans-polyisoprenyln-PP+diphosphate
Equation: a trans-polyisoprenyln-PP + IPPP → a trans-polyisoprenyln-PP + PPi
Compartment: plastid stroma
Enzyme or catalyst: polyprenyl synthetase, transferase activity, transferring alkyl or aryl (other than methyl) groups (EC 2.5, 2.5.1)
Where:
  polyprenyl synthetase = any of KN541872.1_FG001, KN541284.1_FG003

Reaction 3: di-trans,poly-cis-decaprenylcistransferase
Equation: a cis,trans-polyisoprenyln-PP + IPPP → a cis,trans-polyisoprenyln-PP + PPi
Compartment: plastid stroma
Enzyme or catalyst: di-trans,poly-cis-decaprenylcistransferase, transferase activity, transferring alkyl or aryl (other than methyl) groups (EC 2.5, 2.5.1)
Where:
  di-trans,poly-cis-decaprenylcistransferase = any of KN540011.1_FG002, KN538955.1_FG008

Members (5): KN538955.1_FG008, KN540011.1_FG002, KN541284.1_FG003, KN541872.1_FG001, KN542044.1_FG003